# congenital myopathy 4A

Organism: Mus musculus
Source: Rat Genome Database disease ontology annotations
Evidence codes: ISO sequence orthology

A congenital myopathy that is characterized by skeletal muscle weakness, particularly in the muscles of the shoulders, upper arms, hips, and thighs.

Genes annotated directly (8):
- Acta1 (actin alpha 1, skeletal muscle): ISO from ClinVar PMID:10508519
- Myh7 (myosin, heavy polypeptide 7, cardiac muscle, beta): ISO from ClinVar PMID:10024460; ISO from ClinVar PMID:10563488; ISO from ClinVar PMID:28193612; 5 more
- Myl2 (myosin, light polypeptide 2, regulatory, cardiac, slow): ISO from ClinVar PMID:25741868
- Ryr1 (ryanodine receptor 1, skeletal muscle): ISO from ClinVar PMID:10051009; ISO from ClinVar PMID:36833224; ISO from ClinVar PMID:4149045; 3 more
- Scn4a (sodium channel, voltage-gated, type IV, alpha): ISO from ClinVar PMID:25741868
- Selenon (selenoprotein N): ISO from ClinVar PMID:11079538; ISO from ClinVar PMID:11528383
- Tpm2 (tropomyosin 2, beta): ISO from ClinVar PMID:25741868
- Tpm3 (tropomyosin 3, gamma): ISO from OMIM; ISO from ClinVar PMID:12467750

Identifier: DOID:0080102
Synonyms: CFTD; CMYO4A; congenital fiber-type disproportion; congenital myopathy 4A, autosomal dominant; congenital myopathy with fiber-type disproportion; SEPN1-related disorders
Parent terms: is a autosomal dominant disease; is a physical disorder; is a congenital myopathy
